UDP-alpha-D-xylose biosynthesis in Flavobacterium humi

Class: Nucleotide-sugar biosynthesis. Proteins placed by automatic annotation (unreviewed entries).

Other members. Genes: E4635_07015 (A0A4Z0L8R3)
